Organism: Zea mays CML69
Source: MaizeGDB_E2P2_CML69 E2P2 pathway table (computationally predicted pathway/genome database)

Reaction steps:
1. H2O + L-arginine => urea + L-ornithine (EC 3.5.3.1)
   enzyme: arginase, encoded by Zm00020ab425520
2. L-ornithine + 2-oxoglutarate => L-glutamate + L-glutamate 5-semialdehyde (EC 2.6.1.13)
   enzyme: ornithine aminotransferase, encoded by Zm00020ab051180
3. L-glutamate 5-semialdehyde <=> H+ + H2O + (S)-1-pyrroline-5-carboxylate (spontaneous)
4. (S)-1-pyrroline-5-carboxylate + NAD(P)H + 2 H+ => L-proline + NAD(P)+ (EC 1.5.1.2)
   enzyme: pyrroline-5-carboxylate reductase, encoded by Zm00020ab142580, Zm00020ab229840

Genes (4): Zm00020ab425520, Zm00020ab051180, Zm00020ab142580, Zm00020ab229840

The pathway described above is: L-arginine degradation VI (arginase 2 pathway)

Identifier: ARG-PRO-PWY
Pathway class: L-arginine Degradation
Linked pathways: L-proline -> L-proline degradation
Evidence in the reference record: computational

Summary (from the reference record of this pathway):
In AraCyc: The existence of this pathway in Arabidopsis is supported by literature evidence. Arabidopsis enzymes were found for each step of this pathway, suggesting its existence in this organism. However the pathway as it is presented remains to be confirmed. The computational assignment of enzymes and genes to the pathway remains to be validated. In the meantime, more information on curated enzymes from other species can be obtained by clicking on the pathway unification link to MetaCyc (see below).
